Methylglyoxal Metabolism in Nitrosococcus halophilus Nc 4
Subsystem of EMBL GEMs Nitrosococcus halophilus Nc 4, a genome-scale metabolic model of Nitrosococcus halophilus Nc 4. It holds 3 reactions and 4 genes.
The model file names no subsystems; reactions are grouped by the subsystem or pathway that their identifiers have in BiGG, VMH, KEGG or MetaCyc, so a group may be only a fragment of its pathway.

reaction | equation | compartment | EC | gene rule | PMID
GLYOX: Hydroxyacylglutathione hydrolase | H2O + (R)-S-Lactoylglutathione => Reduced glutathione + H+ + D-Lactate | cytosol | 3.1.2.6 | WP_013032285.1 or WP_013033824.1 | -
MGSA: Methylglyoxal synthase | Dihydroxyacetone phosphate => Methylglyoxal + Phosphate | cytosol | 4.2.3.3 | WP_013032595.1 (can also be spontaneous) | -
ALR2: Aldose reductase (methylglyoxal) | H+ + Methylglyoxal + NADPH => Acetol + NADP+ | cytosol | 1.1.1.- | WP_013034082.1 | -

Genes: WP_013034082.1, WP_013032285.1, WP_013033824.1, WP_013032595.1